One subsystem of AGORA2 Filifactor alocis ATCC 35896, a genome-scale metabolic model of Filifactor alocis ATCC 35896, version 2.01: 14 reactions and 13 genes.

1. 1-Pyrroline-4-hydroxy-2-carboxylate aminohydrolase (decyclizing), EC 3.5.4.22
   1-Pyrroline-4-hydroxy-2-carboxylate + H2O + H+ <-> 2,5-Dioxopentanoate + Ammonium  (cytosol)
   Genes: g.26890.CDS.1203
   MetaNetX MNXR93752

2. acetylglutamate kinase, EC 2.7.2.8
   N-acetyl-L-glutamate(2-) + ATP -> N-acetyl-L-gamma-glutamyl phosphate(3-) + ADP  (cytosol)
   Genes: 546269.5.765_19_1.peg
   MetaNetX MNXR382

3. acetylornithine transaminase, EC 2.6.1.11
   N(2)-acetyl-L-ornithine + 2-Oxoglutarate <-> 2-acetamido-5-oxopentanoate + L-glutamate  (cytosol)
   Genes: 546269.5.766_7.peg
   MetaNetX MNXR30610

4. glutamate 5-kinase, EC 2.7.2.11
   ATP + L-glutamate -> ADP + L-Glutamate 5-phosphate  (cytosol)
   Genes: 546269.5.191.peg
   MetaNetX MNXR32778

5. Arginine deiminase, EC 3.5.3.6
   L-arginine + H2O -> L-citrulline + Ammonium  (cytosol)
   Genes: g.26890.CDS.359 or g.26890.CDS.359
   MetaNetX MNXR81722

6. Carbamate kinase, EC 2.7.2.2
   ATP + CO2 + Ammonium <-> ADP + Carbamoyl phosphate + 2 H+  (cytosol)
   Genes: g.26890.CDS.652
   MetaNetX MNXR81878

7. L-Erythro-4-Hydroxyglutamate:2-Oxoglutarate Aminotransferase, EC 2.6.1.1
   2-Oxoglutarate + erythro-4-hydroxy-L-glutamate(1-) -> 4-hydroxy-2-oxoglutarate(2-) + L-glutamate  (cytosol)
   Genes: g.26890.CDS.843 or g.26890.CDS.498 or g.26890.CDS.1640
   MetaNetX MNXR33771

8. gamma-glutamyl-gamma aminobutyric acid dehydrogenase, EC 1.2.1.-
   gamma-glutamyl-gamma-butyraldehyde + H2O + NADP+ <-> gamma-glutamyl-gamma aminobutyric acid + 2 H+ + NADPH  (cytosol)
   Genes: g.26890.CDS.288
   MetaNetX MNXR2598

9. Gamma-glutamyl-gamma aminobutyric acid dehydrogenase, NAD, EC 1.2.1.-
   gamma-glutamyl-gamma-butyraldehyde + H2O + NAD+ <-> gamma-glutamyl-gamma aminobutyric acid + 2 H+ + NADH  (cytosol)
   Genes: g.26890.CDS.288
   MetaNetX MNXR85589

10. methylthioadenosine nucleosidase, EC 3.2.2.16
   5-Methylthioadenosine + H2O -> 5-Methylthio-D-ribose + Adenine  (cytosol)
   Genes: g.26890.CDS.1294 and g.26890.CDS.1294
   MetaNetX MNXR3638

11. ornithine transaminase, EC 2.6.1.13
   2-Oxoglutarate + Ornithine -> L-Glutamate 5-semialdehyde + L-glutamate  (cytosol)
   MetaNetX MNXR32050

12. L-ProlineNADP+ 5-oxidoreductase, EC 1.5.1.2
   NADP+ + L-proline <-> 1-Pyrroline-5-carboxylate + 2 H+ + NADPH  (cytosol)
   Genes: 546269.3.peg.822
   MetaNetX MNXR7299

13. L-ProlineNAD+ 5-Oxidoreductase, EC 1.5.1.2, 1.5.99.8
   NAD+ + L-proline -> 1-Pyrroline-5-carboxylate + 2 H+ + NADH  (cytosol)
   Genes: g.26890.CDS.644
   Rhea 14108; KEGG R01248; MetaNetX MNXR102303

14. Succinylarginine dihydrolase, EC 2.6.1.69
   2 H2O + 2 H+ + N2-Succinyl-L-arginine -> CO2 + 2 Ammonium + N2-Succinyl-L-ornithine  (cytosol)
   Genes: g.26890.CDS.359
   MetaNetX MNXR84149

Genes: g.26890.CDS.1203, 546269.5.765_19_1.peg, 546269.5.766_7.peg, g.26890.CDS.359, g.26890.CDS.652, g.26890.CDS.843, g.26890.CDS.498, g.26890.CDS.1640, g.26890.CDS.288, 546269.5.191.peg, g.26890.CDS.1294, 546269.3.peg.822, g.26890.CDS.644

Subsystem: Arginine and proline metabolism